L-threonine biosynthesis in Sodalis glossinidius str. 'morsitans'

Class: Amino-acid biosynthesis. Proteins placed by automatic annotation (unreviewed entries).

Sub-pathway: L-threonine from L-aspartate
Step 1 of 5: aspartate kinase (EC 2.7.2.4). Genes: SG2147 (Q2NR03)
  L-aspartate + ATP = 4-phospho-L-aspartate + ADP [RHEA:23776]
Step 1 of 5: aspartate kinase (EC 2.7.2.4); homoserine dehydrogenase (EC 1.1.1.3). Genes: SG0404 (Q2NVZ6)
  L-aspartate + ATP = 4-phospho-L-aspartate + ADP [RHEA:23776]
  L-homoserine + NAD(+) = L-aspartate 4-semialdehyde + NADH + H(+) [RHEA:15757]
  L-homoserine + NADP(+) = L-aspartate 4-semialdehyde + NADPH + H(+) [RHEA:15761]
Step 2 of 5: aspartate-semialdehyde dehydrogenase (EC 1.2.1.11). Genes: asd (SG2330, Q2NQH0)
  L-aspartate 4-semialdehyde + phosphate + NADP(+) = 4-phospho-L-aspartate + NADPH + H(+) [RHEA:24284]
Step 5 of 5: threonine synthase (EC 4.2.3.1). Genes: SG0406 (Q2NVZ4)
  O-phospho-L-homoserine + H2O = L-threonine + phosphate [RHEA:10840]
